# Terpenoid backbone biosynthesis - Skermanella cutis
KEGG pathway skt00900
Organism: Skermanella cutis (Prokaryotes > Bacteria > Alphaproteobacteria > Skermanella)
Derived from the reference map by orthology, which does not show that the pathway is active here.
Class: Metabolism > Metabolism of terpenoids and polyketides

Terpenoids, also known as isoprenoids, are a large class of natural products consisting of isoprene (C5) units. There are two biosynthetic pathways, the mevalonate pathway and the non-mevalonate pathway or the MEP/DOXP pathway, for the terpenoid building blocks: isopentenyl diphosphate (IPP) and dimethylallyl diphosphate (DMAPP). The action of prenyltransferases then generates higher-order building blocks: geranyl diphosphate (GPP), farsenyl diphosphate (FPP), and geranylgeranyl diphosphate (GGPP), which are the precursors of monoterpenoids (C10), sesquiterpenoids (C15), and diterpenoids (C20), respectively. Condensation of these building blocks gives rise to the precursors of sterols (C30) and carotenoids (C40). The MEP/DOXP pathway is absent in higher animals and fungi, but in green plants the MEP/DOXP and mevalonate pathways co-exist in separate cellular compartments. The MEP/DOXP pathway, operating in the plastids, is responsible for the formation of essential oil monoterpenes and linalyl acetate, some sesquiterpenes, diterpenes, and carotenoids and phytol. The mevalonate pathway, operating in the cytosol, gives rise to triterpenes, sterols, and most sesquiterpenes.

C5 isoprenoid biosynthesis, non-mevalonate pathway (module M00096, partly present):
(1) D-Glyceraldehyde 3-phosphate + Pyruvate <=> 1-Deoxy-D-xylulose 5-phosphate. Pyruvate + D-Glyceraldehyde 3-phosphate <=> 1-Deoxy-D-xylulose 5-phosphate + CO2 (R05636, EC 2.2.1.7). Catalysed by 1-deoxy-D-xylulose-5-phosphate synthase: dxs (IGS68_09660).
(2) 1-Deoxy-D-xylulose 5-phosphate => 2-C-Methyl-D-erythritol 4-phosphate. 2-C-Methyl-D-erythritol 4-phosphate + NADP+ <=> 1-Deoxy-D-xylulose 5-phosphate + NADPH + H+ (R05688, EC 1.1.1.267). Catalysed by 1-deoxy-D-xylulose-5-phosphate reductoisomerase: IGS68_13255.
(3) 2-C-Methyl-D-erythritol 4-phosphate => 4-(Cytidine 5'-diphospho)-2-C-methyl-D-erythritol. 2-C-Methyl-D-erythritol 4-phosphate + CTP <=> 4-(Cytidine 5'-diphospho)-2-C-methyl-D-erythritol + Diphosphate (R05633, EC 2.7.7.60). Catalysed by 2-C-methyl-D-erythritol 4-phosphate cytidylyltransferase / 2-C-methyl-D-erythritol 2,4-cyclodiphosphate synthase: IGS68_12525.
(4) 4-(Cytidine 5'-diphospho)-2-C-methyl-D-erythritol => 2-Phospho-4-(cytidine 5'-diphospho)-2-C-methyl-D-erythritol. 4-(Cytidine 5'-diphospho)-2-C-methyl-D-erythritol + ATP <=> 2-Phospho-4-(cytidine 5'-diphospho)-2-C-methyl-D-erythritol + ADP (R05634, EC 2.7.1.148). Catalysed by 4-diphosphocytidyl-2-C-methyl-D-erythritol kinase: IGS68_04005.
(5) 2-Phospho-4-(cytidine 5'-diphospho)-2-C-methyl-D-erythritol => 2-C-Methyl-D-erythritol 2,4-cyclodiphosphate. 2-Phospho-4-(cytidine 5'-diphospho)-2-C-methyl-D-erythritol <=> 2-C-Methyl-D-erythritol 2,4-cyclodiphosphate + CMP (R05637, EC 4.6.1.12). Catalysed by 2-C-methyl-D-erythritol 4-phosphate cytidylyltransferase / 2-C-methyl-D-erythritol 2,4-cyclodiphosphate synthase: IGS68_12525.
(6) 2-C-Methyl-D-erythritol 2,4-cyclodiphosphate => 1-Hydroxy-2-methyl-2-butenyl 4-diphosphate. 2-C-Methyl-D-erythritol 2,4-cyclodiphosphate + 2 Reduced ferredoxin <=> 1-Hydroxy-2-methyl-2-butenyl 4-diphosphate + H2O + 2 Oxidized ferredoxin (R08689, EC 1.17.7.1). Catalysed by (E)-4-hydroxy-3-methylbut-2-enyl-diphosphate synthase: ispG (IGS68_05715). Alternatively: 1-Hydroxy-2-methyl-2-butenyl 4-diphosphate + H2O + Oxidized flavodoxin <=> 2-C-Methyl-D-erythritol 2,4-cyclodiphosphate + Reduced flavodoxin (R10859, EC 1.17.7.3). Catalysed by (E)-4-hydroxy-3-methylbut-2-enyl-diphosphate synthase: ispG.
(7) 1-Hydroxy-2-methyl-2-butenyl 4-diphosphate => Isopentenyl diphosphate. 1-Hydroxy-2-methyl-2-butenyl 4-diphosphate + 2 Reduced ferredoxin + 2 H+ <=> Isopentenyl diphosphate + 2 Oxidized ferredoxin + H2O (R05884, EC 1.17.7.4). Catalysed by 4-hydroxy-3-methylbut-2-en-1-yl diphosphate reductase: ispH (IGS68_20565), ispH (IGS68_24635).
(8) Isopentenyl diphosphate <=> Dimethylallyl diphosphate. Reaction R01123. No gene is listed for this step.

C10-C20 isoprenoid biosynthesis, bacteria (module M00364, partly present):
(1) Dimethylallyl diphosphate + Isopentenyl diphosphate => Geranyl diphosphate. Dimethylallyl diphosphate + Isopentenyl diphosphate <=> Diphosphate + Geranyl diphosphate (R01658, EC 2.5.1.1). Catalysed by farnesyl diphosphate synthase: IGS68_09655; geranylgeranyl diphosphate synthase, type II: IGS68_17130.
(2) Geranyl diphosphate + Isopentenyl diphosphate => trans,trans-Farnesyl diphosphate. Geranyl diphosphate + Isopentenyl diphosphate <=> Diphosphate + trans,trans-Farnesyl diphosphate (R02003, EC 2.5.1.10). Catalysed by farnesyl diphosphate synthase: IGS68_09655; geranylgeranyl diphosphate synthase, type II: IGS68_17130.
(3) trans,trans-Farnesyl diphosphate + Isopentenyl diphosphate => Geranylgeranyl diphosphate. trans,trans-Farnesyl diphosphate + Isopentenyl diphosphate <=> Diphosphate + Geranylgeranyl diphosphate (R02061, EC 2.5.1.29). Catalysed by geranylgeranyl diphosphate synthase, type II: IGS68_17130.

Further reactions:
- Acetyl-CoA <=> Acetoacetyl-CoA. 2 Acetyl-CoA <=> CoA + Acetoacetyl-CoA (R00238, EC 2.3.1.9). Catalysed by acetyl-CoA C-acetyltransferase: IGS68_00430, IGS68_05010, IGS68_14335, IGS68_31850.
- trans-Anhydromevalonate 5-phosphate => Isopentenyl phosphate. trans-Anhydromevalonate 5-phosphate <=> Isopentenyl phosphate + CO2 (R12895, EC 4.1.1.126). Catalysed by flavin prenyltransferase: IGS68_07010.
- 1-Hydroxy-2-methyl-2-butenyl 4-diphosphate => Dimethylallyl diphosphate. Dimethylallyl diphosphate + 2 Oxidized ferredoxin + H2O <=> 1-Hydroxy-2-methyl-2-butenyl 4-diphosphate + 2 Reduced ferredoxin + 2 H+ (R08210, EC 1.17.7.4). Catalysed by 4-hydroxy-3-methylbut-2-en-1-yl diphosphate reductase: ispH.
- trans,trans-Farnesyl diphosphate => di-trans,poly-cis-Undecaprenyl diphosphate. trans,trans-Farnesyl diphosphate + 8 Isopentenyl diphosphate <=> di-trans,poly-cis-Undecaprenyl diphosphate + 8 Diphosphate (R06447, EC 2.5.1.31). Catalysed by undecaprenyl diphosphate synthase: IGS68_13265.
- trans,trans-Farnesyl diphosphate => all-trans-Octaprenyl diphosphate. trans,trans-Farnesyl diphosphate + 5 Isopentenyl diphosphate <=> all-trans-Octaprenyl diphosphate + 5 Diphosphate (R09248, EC 2.5.1.90). Catalysed by octaprenyl-diphosphate synthase: IGS68_02610.
- Geranylgeranyl diphosphate => Phytyl diphosphate. Geranylgeranyl diphosphate + 3 H+ + 3 NADPH <=> Phytyl diphosphate + 3 NADP+ (R02063, EC 1.3.1.83). Catalysed by geranylgeranyl diphosphate/geranylgeranyl-bacteriochlorophyllide a reductase: IGS68_17205.
